Cysteine and methionine metabolism in unclassified Roseburia (metagenomic species pangenome msp_0459)
Subsystem of Gut microbiome atlas model msp_0459, a genome-scale metabolic model of unclassified Roseburia (metagenomic species pangenome msp_0459). It holds 27 reactions.
The model file names no subsystems; reactions are grouped by the subsystem or pathway that their identifiers have in BiGG, VMH, KEGG or MetaCyc, so a group may be only a fragment of its pathway.

reaction | equation | compartment | EC | gene rule | PMID
S-Adenosyl-L-homocysteine homocysteinylribohydrolase | H2O + S-Adenosyl-homocysteine <-> Adenine + S-Ribosylhomocysteine | cytosol | 3.2.2.9 | - | -
Methylthioadenosine methylthioribohydrolase | H2O + 5-Methylthioadenosine <-> Adenine + 5-Methylthio-D-ribose | cytosol | 3.2.2.16, 3.2.2.9 | - | -
5'-Methylthioadenosine:orthophosphate | Phosphate + H+ + 5-Methylthioadenosine <-> Adenine + methylthioribose-1-phosphate | cytosol | 2.4.2.28 | - | -
5-Methylthio-5-deoxy-D-ribose-1-phosphate ketol-isomerase | methylthioribose-1-phosphate <-> methylthioribulose-1-phosphate | cytosol | 5.3.1.23 | - | -
serine O-acetyltransferase | Acetyl-CoA + L-Serine -> CoA + O-Acetyl-L-serine | cytosol | 2.3.1.30 | - | -
O3-Acetyl-L-serine acetate-lyase (adding hydrogen sulfide) | H2S + O-Acetyl-L-serine -> Acetate + H+ + L-Cysteine | cytosol | 2.5.1.47, 2.5.1.65, 4.2.99.8 | - | -
O-Acetyl-L-homoserine succinate-lyase (adding cysteine) | L-Cysteine + O-Acetyl-L-homoserine <-> Acetate + Cystathionine | cytosol | 2.5.1.49, 4.2.99.9 | - | -
L-Cysteine L-homocysteine-lyase (deaminating) | H2O + L-Cysteine -> NH3 + Pyruvate + H2S | cytosol | 4.1.99.1, 4.4.1.1, 4.4.1.8 | - | -
L-Cystine Lysteine-lyase (deaminating) | H2O + L-Cystine <-> NH3 + Pyruvate + Thiocysteine | cytosol | 4.4.1.1, 4.4.1.8 | - | -
O-Acetyl-L-homoserine acetate-lyase (adding methanethiol) | H2S + O-Acetyl-L-homoserine -> Acetate + H+ + Homocysteine | cytosol | 2.5.1.49, 4.2.99.8, 4.2.99.10 | - | -
5-Methyltetrahydrofolate:L-homocysteine S-methyltransferase | 5-Methyltetrahydrofolate + Homocysteine -> L-Methionine + Tetrahydrofolate | cytosol | 2.1.1.13, 2.1.1.14 | - | -
ATP:L-methione S-adenosyltransferase | H2O + ATP + L-Methionine <-> Phosphate + PPi + S-Adenosyl-L-methionine | cytosol | 2.5.1.6 | - | -
L-Methionine methanethiol-lyase (deaminating) | H2O + L-Methionine <-> NH3 + 2-Oxobutyrate + MTTL | cytosol | 4.4.1.11 | - | -
O-Succinyl-L-homoserine succinate-lyase (adding cysteine) | H2S + O-Succinyl-L-homoserine -> Succinate + H+ + Homocysteine | cytosol | 2.5.1.48, 4.2.99.9, 2.5.1.- | - | -
L-Cysteine:oxygen oxidoreductase | O2 + L-Cysteine -> H+ + 3-Sulfinoalanine | cytosol | 1.13.11.20 | - | -
L-Cysteine:2-oxoglutarate aminotransferase | 2-Oxoglutarate + L-Cysteine <-> L-Glutamate + Mercaptopyruvate | cytosol | 2.6.1.3, 2.6.1.1 | - | -
L-Cysteate:2-oxoglutarate aminotransferase | 2-Oxoglutarate + L-Cysteate <-> L-Glutamate + 3-Sulfopyruvate | cytosol | 2.6.1.1 | - | -
3-Sulfino-L-alanine:2-oxoglutarate aminotransferase | L-Glutamate + 3-Sulfinopyruvate -> 2-Oxoglutarate + 3-Sulfinoalanine | cytosol | 2.6.1.1 | - | -
3-Mercaptolactate:NAD+ oxidoreductase | NADH + H+ + Mercaptopyruvate -> NAD + 3-Mercaptolactate | cytosol | 1.1.1.27 | - | -
L-Serine hydro-lyase (deaminating) | L-Serine <-> H2O + Dehydroalanine | cytosol | 4.3.1.17 | - | -
Acetyl-CoA:L-homoserine O-acetyltransferase | Acetyl-CoA + L-Homoserine -> CoA + O-Acetyl-L-homoserine | cytosol | 2.3.1.31 | - | -
O-Acetyl-L-homoserine acetate-lyase (adding methanethiol) | H2S2O3 + O-Acetyl-L-homoserine + trdrd -> Acetate + Sulfite + Homocysteine + trdox | cytosol | 2.5.1.49 | - | -
Succinyl-CoA:L-homoserine O-succinyltransferase | Succinyl-CoA + L-Homoserine -> CoA + O-Succinyl-L-homoserine | cytosol | 2.3.1.46 | - | -
O-Succinyl-L-homoserine succinate-lyase (adding cysteine) | H2O + O-Succinyl-L-homoserine -> NH3 + Succinate + H+ + 2-Oxobutyrate | cytosol | 2.5.1.48, 4.2.99.9 | - | -
S-Adenosylmethioninamine:putrescine 3-aminopropyltransferase | Putrescine + S-Adenosylmethioninamine -> H+ + 5-Methylthioadenosine + Spermidine | cytosol | 2.5.1.16 | - | -
S-Adenosylmethioninamine:putrescine 3-aminopropyltransferase | Spermidine + S-Adenosylmethioninamine -> H+ + 5-Methylthioadenosine + Spermine | cytosol | 2.5.1.16, 2.5.1.22 | - | -
L-cysteate bisulfite-lyase (deaminating) | H2O + L-Cysteate -> NH3 + Pyruvate + Sulfite | cytosol | 4.4.1.25 | - | -